Mycolic acid biosynthesis in Nonomuraea montanisoli

Class: Lipid metabolism. Proteins placed by automatic annotation (unreviewed entries).

Member: enoyl-[acyl-carrier-protein] reductase (NADH) (EC 1.3.1.9). Genes: fabI (HTZ77_11950, A0A7Y6I7E5)
  a 2,3-saturated acyl-[ACP] + NAD(+) = a (2E)-enoyl-[ACP] + NADH + H(+) [RHEA:10240]
